Organism: Triticum dicoccoides
Source: MapMan bin assignment (PLAZA 5.0)

Genes assigned to this bin (102):
- LOC119268745 (probable LRR receptor-like serine/threonine-protein kinase At3g47570)
- LOC119270483 (probable LRR receptor-like serine/threonine-protein kinase At3g47570)
- LOC119274657 (receptor kinase-like protein Xa21)
- LOC119278283 (probable LRR receptor-like serine/threonine-protein kinase At3g47570)
- LOC119287359 (probable LRR receptor-like serine/threonine-protein kinase At3g47570)
- LOC119288067 (receptor kinase-like protein Xa21)
- LOC119288135 (probable leucine-rich repeat receptor-like protein kinase At1g35710)
- LOC119288411 (MDIS1-interacting receptor like kinase 2-like)
- LOC119289991 (probable LRR receptor-like serine/threonine-protein kinase At3g47570)
- LOC119292127 (probable LRR receptor-like serine/threonine-protein kinase At3g47570)
- LOC119293569 (probable LRR receptor-like serine/threonine-protein kinase At3g47570)
- LOC119295152 (receptor kinase-like protein Xa21)
- LOC119295388 (receptor kinase-like protein Xa21)
- LOC119302190 (receptor kinase-like protein Xa21)
- LOC119302703 (probable leucine-rich repeat receptor-like protein kinase At1g35710)
- LOC119306838 (putative receptor-like protein kinase At3g47110)
- LOC119312879 (probable LRR receptor-like serine/threonine-protein kinase At3g47570)
- LOC119321940 (probable leucine-rich repeat receptor-like protein kinase At1g35710)
- LOC119322212 (receptor kinase-like protein Xa21)
- LOC119329435 (probable LRR receptor-like serine/threonine-protein kinase At3g47570)
- LOC119330268 (probable leucine-rich repeat receptor-like protein kinase At1g35710)
- LOC119332125 (putative leucine-rich repeat receptor-like serine/threonine-protein kinase At2g24130)
- LOC119340738 (receptor kinase-like protein Xa21)
- LOC119341123 (probable LRR receptor-like serine/threonine-protein kinase At3g47570)
- LOC119341488 (putative leucine-rich repeat receptor-like serine/threonine-protein kinase At2g24130)
- LOC119349696 (receptor kinase-like protein Xa21)
- LOC119356487 (LRR receptor-like serine/threonine-protein kinase FLS2)
- LOC119357247 (receptor kinase-like protein Xa21)
- LOC119361700 (LRR receptor-like serine/threonine-protein kinase EFR)
- LOC119362090 (receptor kinase-like protein Xa21)
- LOC119362092 (probable LRR receptor-like serine/threonine-protein kinase At3g47570)
- LOC119362098 (probable LRR receptor-like serine/threonine-protein kinase At3g47570)
- LOC119365677 (LRR receptor-like serine/threonine-protein kinase FLS2)
- LOC119366468 (putative receptor-like protein kinase At3g47110)
- TRIDC1AG000510
- TRIDC1AG000520
- TRIDC1AG000580
- TRIDC1AG000670
- TRIDC1AG002510
- TRIDC1AG022780
- TRIDC1AG034610
- TRIDC1AG047410
- TRIDC1AG057680
- TRIDC1BG001060
- TRIDC1BG001430
- TRIDC1BG001510
- TRIDC1BG027680
- TRIDC2AG001400
- TRIDC2AG003500
- TRIDC2AG003810
- TRIDC2AG007500
- TRIDC2AG007760
- TRIDC2AG081780
- TRIDC2BG000950
- TRIDC2BG001210
- TRIDC2BG004070
- TRIDC2BG008670
- TRIDC2BG055420
- TRIDC2BG088040
- TRIDC2BG090880
- TRIDC3AG007190
- TRIDC3AG038820
- TRIDC3BG002490
- TRIDC3BG011280
- TRIDC4AG032760
- TRIDC4AG046800
- TRIDC4AG046820
- TRIDC4AG047400
- TRIDC4AG066170
- TRIDC4AG072440
- TRIDC4BG000510
- TRIDC4BG052930
- TRIDC4BG058880
- TRIDC5AG035640
- TRIDC5AG049270
- TRIDC5AG056730
- TRIDC5AG073950
- TRIDC5BG013110
- TRIDC5BG026650
- TRIDC5BG037490
- TRIDC5BG053090
- TRIDC5BG060810
- TRIDC5BG064550
- TRIDC5BG080990
- TRIDC5BG081500
- TRIDC5BG083500
- TRIDC6AG034550
- TRIDC6AG060680
- TRIDC6BG000490
- TRIDC6BG032750
- TRIDC6BG048670
- TRIDC6BG072610
- TRIDC7AG010190
- TRIDC7AG050910
- TRIDC7AG051070
- TRIDC7AG051110
- TRIDC7AG051240
- TRIDC7AG051310
- TRIDC7AG078370
- TRIDC7BG006610
- TRIDC7BG042650
- TRIDC7BG042750

MapMan bin: Protein modification > phosphorylation > TKL protein kinase superfamily > protein kinase (LRR-XII)
Identifier: 18.4.1.12
Parent bin: Protein modification > phosphorylation > TKL protein kinase superfamily
